LPS core biosynthesis in Luteimonas cucumeris

Class: Bacterial outer membrane biogenesis. Proteins placed by automatic annotation (unreviewed entries).

Member: lipid IVA 3-deoxy-D-manno-octulosonic acid transferase (EC 2.4.99.12). Genes: IP90_00378 (A0A562LET3)
  lipid IVA (E. coli) + CMP-3-deoxy-beta-D-manno-octulosonate = alpha-Kdo-(2->6)-lipid IVA (E. coli) + CMP + H(+) [RHEA:28066]
Member: 3-deoxy-D-manno-octulosonic acid kinase (EC 2.7.1.166). Genes: kdkA (IP90_01274, A0A562L7A3)
  an alpha-Kdo-(2->6)-lipid IVA + ATP = a 4-O-phospho-alpha-Kdo-(2->6)-lipid IVA + ADP + H(+) [RHEA:74271]
